EMBL GEMs Azospirillum lipoferum R1C: Transport, Outer Membrane
Organism: Azospirillum lipoferum R1C
25 reactions and 8 genes.
The model file names no subsystems; reactions are grouped by the subsystem or pathway that their identifiers have in BiGG, VMH, KEGG or MetaCyc, so a group may be only a fragment of its pathway.

1. 3-methylbutanoic acid transport via diffusion (extracellular to periplasm)
   3-Methylbutanoic acid [extracellular space] <=> 3-Methylbutanoic acid [periplasm]
   Genes: WP_085555314.1 or WP_085557691.1

2. 3OXOADPt LPAREN ex RPAREN
   3-Oxoadipate [extracellular space] <=> 3-Oxoadipate [periplasm]

3. 4-Hydroxybenzoate transport (extracellular)
   4-Hydroxybenzoate [extracellular space] <=> 4-Hydroxybenzoate [periplasm]
   Genes: WP_085555314.1 or WP_085557691.1

4. Arsenate transporter (extracellular to periplasm)
   Arsenate [extracellular space] <=> Arsenate [periplasm]
   Genes: WP_085555314.1 or WP_085557691.1

5. Benzoate transport via diffusion (extracellular to periplasm)
   Benzoate [extracellular space] <=> Benzoate [periplasm]
   Genes: WP_085555314.1 or WP_085557691.1

6. Catechol transport via diffusion  extracellular to periplasm
   Catechol [extracellular space] <=> Catechol [periplasm]

7. Cromate transport via diffusion (extracellular to periplasm)
   Chromate [extracellular space] <=> Chromate [periplasm]
   Genes: WP_085555314.1 or WP_085557691.1

8. Fatty acid (dodecanoate) transport via facilitated irreversible diffusion (extracellular to periplasm)
   Dodecanoate (n-C12:0) [extracellular space] => Dodecanoate (n-C12:0) [periplasm]
   Genes: WP_085556326.1

9. Ferulate transport via diffusion  extracellular to periplasm
   Ferulate [extracellular space] <=> Ferulate [periplasm]

10. Guanine transport via diffusion (extracellular to periplasm)
   Guanine [extracellular space] <=> Guanine [periplasm]
   Genes: WP_085555314.1 or WP_085557691.1

11. Hexadecanoate transport via facilitated irreversible diffusion (extracellular to periplasm)
   Hexadecanoate (n-C16:0) [extracellular space] => Hexadecanoate (n-C16:0) [periplasm]
   Genes: WP_085556326.1

12. Hexadecenoate transport via facilitated irreversible diffusion (extracellular to periplasm)
   Hexadecenoate (n-C16:1) [extracellular space] => Hexadecenoate (n-C16:1) [periplasm]
   Genes: WP_085556326.1

13. 4-hydroxyphenylacetate transport via diffusion (extracellular to periplasm)
   4-Hydroxyphenylacetate [extracellular space] <=> 4-Hydroxyphenylacetate [periplasm]
   Genes: WP_085552835.1 or WP_085553372.1

14. Isobutyrate transport via diffusion (extracellular to periplasm)
   Isobutyrate [extracellular space] <=> Isobutyrate [periplasm]
   Genes: WP_085555314.1 or WP_085557691.1

15. Octadecanoate transport via facilitated irreversible diffusion (extracellular to periplasm)
   Octadecanoate (n-C18:0) [extracellular space] => Octadecanoate (n-C18:0) [periplasm]
   Genes: WP_085556326.1

16. Octadecenoate (n-C18:1) transport via facilitated irreversible diffusion (extracellular to periplasm)
   Octadecenoate (n-C18:1) [extracellular space] => Octadecenoate (n-C18:1) [periplasm]
   Genes: WP_085556326.1

17. Oxalate:Formate antiporter (extracellular to periplasm)
   Oxalate [extracellular space] <=> Oxalate [periplasm]
   Genes: WP_085555314.1 or WP_085557691.1

18. Toluene  outer membrane porin transport
   Toluene [extracellular space] <=> Toluene [periplasm]
   Genes: WP_085555314.1 or WP_085557691.1

19. Tetradecanoate transport via facilitated irreversible diffusion (extracellular to periplasm)
   Tetradecanoate (n-C14:0) [extracellular space] => Tetradecanoate (n-C14:0) [periplasm]
   Genes: WP_085556326.1

20. Tetradecenoate transport via facilitated irreversible diffusion (extracellular to periplasm)
   Tetradecenoate (n-C14:1) [extracellular space] => Tetradecenoate (n-C14:1) [periplasm]
   Genes: WP_085556326.1

21. Vanillin transport via diffusion  extracellular to periplasm
   Vanillin [extracellular space] <=> Vanillin [periplasm]

22. Novobiocin transport via diffusion (extracellular to periplasm)
   Novobiocin [extracellular space] <=> Novobiocin [periplasm]
   Genes: none (spontaneous)

23. Novobiocin transport via TolC system
   H+ [periplasm] + Novobiocin [periplasm] => H+ [cytosol] + Novobiocin [extracellular space]
   Genes: WP_085553663.1 and WP_085553664.1 and WP_085557049.1

24. Rifampin transport via diffusion (extracellular to periplasm)
   Rifampin [extracellular space] <=> Rifampin [periplasm]
   Genes: none (spontaneous)

25. Rifampin transport via TolC system
   H+ [periplasm] + Rifampin [periplasm] => H+ [cytosol] + Rifampin [extracellular space]
   Genes: WP_085553663.1 and WP_085553664.1 and WP_085557049.1

Genes: WP_085555314.1, WP_085557691.1, WP_085556326.1, WP_085552835.1, WP_085553372.1, WP_085553663.1, WP_085553664.1, WP_085557049.1